EMBL GEMs Limnoraphis robusta CS 951: Citric Acid Cycle
Organism: Limnoraphis robusta CS 951
5 reactions and 6 genes.
The model file names no subsystems; reactions are grouped by the subsystem or pathway that their identifiers have in BiGG, VMH, KEGG or MetaCyc, so a group may be only a fragment of its pathway.

1. Fumarase (FUM), EC 4.2.1.2
   Fumarate + H2O ⇌ L-Malate  (cytosol)
   Genes: WP_046276831.1

2. Malate dehydrogenase (MDH), EC 1.1.1.37
   L-Malate + NAD+ ⇌ H+ + NADH + Oxaloacetate  (cytosol)
   Genes: WP_046281450.1 or WP_072075665.1

3. Citrate synthase (CS), EC 2.3.3.3
   Acetyl-CoA + H2O + Oxaloacetate → Citrate + CoA + H+  (cytosol)
   Genes: WP_046278649.1

4. Aconitase (ACONT), EC 4.2.1.3
   Citrate ⇌ Isocitrate  (cytosol)

5. Succinyl-CoA synthetase (ADP-forming) (SUCOAS), EC 6.2.1.5
   ATP + CoA + Succinate ⇌ ADP + Phosphate + Succinyl-CoA  (cytosol)
   Genes: WP_046280332.1 and WP_049558410.1

Genes: WP_046278649.1, WP_046276831.1, WP_046281450.1, WP_072075665.1, WP_046280332.1, WP_049558410.1